Pyrimidine salvage in Ahniella affigens D13

Genome GCF_003015185.1 (Gammaproteobacteria); 8 of 11 orthologous groups present.

- Cdd, Cytidine deaminase (COG0295; EC 3.5.4.5): C7S18_RS05215 (WP_170113125.1, 131 aa)
  (1) cytidine + H2O + H(+) = uridine + NH4(+). (2) 2'-deoxycytidine + H2O + H(+) = 2'-deoxyuridine + NH4(+)
- SsnA, Cytosine deaminase (COG0402; EC 3.5.4.1): C7S18_RS03320 (WP_240623975.1, 413 aa), C7S18_RS05165 (WP_106890555.1, 402 aa), C7S18_RS13175 (WP_106892009.1, 439 aa)
  cytosine + H2O + H(+) = uracil + NH4(+)
- PyrR, Uracil phosphoribosyltransferase (COG2065; EC 2.4.2.9): C7S18_RS21955 (WP_106893589.1, 170 aa)
  UMP + diphosphate = 5-phospho-alpha-D-ribose 1-diphosphate + uracil
- DeoA, Thymidine phosphorylase (COG0213; EC 2.4.2.4): C7S18_RS18000 (WP_106892868.1, 439 aa)
  thymidine + phosphate = 2-deoxy-alpha-D-ribose 1-phosphate + thymine
- NrdB, Ribonucleotide reductase beta subunit (COG0208; EC 1.17.4.1): C7S18_RS14570 (WP_206207907.1, 336 aa)
  a 2'-deoxyribonucleoside 5'-diphosphate + [thioredoxin]-disulfide + H2O = a ribonucleoside 5'-diphosphate + [thioredoxin]-dithiol
- NrdA, Ribonucleotide reductase alpha subunit (COG0209; EC 1.17.4.1): C7S18_RS14575 (WP_106894044.1, 765 aa), C7S18_RS19260 (WP_106893091.1, 715 aa)
  a 2'-deoxyribonucleoside 5'-diphosphate + [thioredoxin]-disulfide + H2O = a ribonucleoside 5'-diphosphate + [thioredoxin]-dithiol
- Tdk, Thymidine kinase (COG1435; EC 2.7.1.21): C7S18_RS22190 (WP_106893632.1, 209 aa)
  thymidine + ATP = dTMP + ADP + H(+)
- URH1, Pyrimidine-specific ribonucleoside hydrolase (COG1957; EC 3.2.2.8): C7S18_RS21820 (WP_106893566.1, 309 aa)
  a pyrimidine ribonucleoside + H2O = a pyrimidine nucleobase + D-ribose
Not found in this genome: Upp (COG0035), Udk (COG0572), Udp (COG2820)
